# Cell cycle organisation > mitosis and meiosis > metaphase to anaphase transition > Anaphase-Promoting Complex/Cyclosome (APC/C)-dependent ubiquitination

Organism: Hordeum vulgare
Source: MapMan bin assignment (PLAZA 5.0)

Cell cycle organisation > mitosis and meiosis > metaphase to anaphase transition > Anaphase-Promoting Complex/Cyclosome (APC/C)-dependent ubiquitination > APC/C E3 ubiquitin protein ligase complex (13):
- Horvu_MOREX_6H01G372300
- Horvu_MOREX_6H01G522500
- Horvu_MOREX_6H01G322700
- Horvu_MOREX_1H01G594000
- Horvu_MOREX_1H01G379100
- Horvu_MOREX_4H01G364100
- Horvu_MOREX_7H01G554500
- Horvu_MOREX_2H01G505600
- Horvu_MOREX_4H01G297000
- Horvu_MOREX_5H01G671900
- Horvu_MOREX_1H01G138300
- Horvu_MOREX_5H01G022200
- Horvu_MOREX_2H01G695000

Cell cycle organisation > mitosis and meiosis > metaphase to anaphase transition > Anaphase-Promoting Complex/Cyclosome (APC/C)-dependent ubiquitination > E2 ubiquitin-conjugating protein (1):
Horvu_MOREX_3H01G249600

Cell cycle organisation > mitosis and meiosis > metaphase to anaphase transition > Anaphase-Promoting Complex/Cyclosome (APC/C)-dependent ubiquitination > activator protein (FZR) (2):
- Horvu_MOREX_3H01G707800
- Horvu_MOREX_4H01G504000

Cell cycle organisation > mitosis and meiosis > metaphase to anaphase transition > Anaphase-Promoting Complex/Cyclosome (APC/C)-dependent ubiquitination > activator protein (CDC20) (4):
Horvu_MOREX_2H01G626900 Horvu_MOREX_5H01G318300 Horvu_MOREX_5H01G433400 Horvu_MOREX_6H01G411100

Cell cycle organisation > mitosis and meiosis > metaphase to anaphase transition > Anaphase-Promoting Complex/Cyclosome (APC/C)-dependent ubiquitination > regulatory protein (OSD1/UVI4) (2):
Horvu_MOREX_6H01G311300 Horvu_MOREX_2H01G492800

Identifier: 13.3.3.1
Parent bin: Cell cycle organisation > mitosis and meiosis > metaphase to anaphase transition
Child terms with annotated genes: Cell cycle organisation > mitosis and meiosis > metaphase to anaphase transition > Anaphase-Promoting Complex/Cyclosome (APC/C)-dependent ubiquitination > APC/C E3 ubiquitin protein ligase complex (13); Cell cycle organisation > mitosis and meiosis > metaphase to anaphase transition > Anaphase-Promoting Complex/Cyclosome (APC/C)-dependent ubiquitination > E2 ubiquitin-conjugating protein (1); Cell cycle organisation > mitosis and meiosis > metaphase to anaphase transition > Anaphase-Promoting Complex/Cyclosome (APC/C)-dependent ubiquitination > activator protein (FZR) (2); Cell cycle organisation > mitosis and meiosis > metaphase to anaphase transition > Anaphase-Promoting Complex/Cyclosome (APC/C)-dependent ubiquitination > activator protein (CDC20) (4); Cell cycle organisation > mitosis and meiosis > metaphase to anaphase transition > Anaphase-Promoting Complex/Cyclosome (APC/C)-dependent ubiquitination > regulatory protein (OSD1/UVI4) (2)
